PpGpp biosynthesis in Streptacidiphilus pinicola

Class: Purine metabolism. Proteins placed by automatic annotation (unreviewed entries).

Sub-pathway: ppGpp from GTP
Step 1 of 2: GTP diphosphokinase (EC 2.7.6.5). Genes: DN069_21885 (A0A2X0J7N9)
  GTP + ATP = guanosine 3'-diphosphate 5'-triphosphate + AMP [RHEA:22088]
